DTTP biosynthesis in Legionella londiniensis

Class: Pyrimidine metabolism. Proteins placed by automatic annotation (unreviewed entries).

Member: thymidylate synthase (EC 2.1.1.45). Genes: thyA (Llon_2014, A0A0W0VIA7)
  dUMP + (6R)-5,10-methylene-5,6,7,8-tetrahydrofolate = 7,8-dihydrofolate + dTMP [RHEA:12104]
